Acetyl-CoA biosynthesis in Cryobacterium serini

Class: Metabolic intermediate biosynthesis. Proteins placed by automatic annotation (unreviewed entries).

Sub-pathway: acetyl-CoA from acetate
Step 1 of 2: acetate kinase (EC 2.7.2.1). Genes: ackA (E3T51_13205, A0A4R9BKE6)
  acetate + ATP = acetyl phosphate + ADP [RHEA:11352]
Step 2 of 2: phosphate acetyltransferase (EC 2.3.1.8). Genes: E3T51_13200 (A0A4R9BJW2)
  acetyl-CoA + phosphate = acetyl phosphate + CoA [RHEA:19521]
